Glycine biosynthesis in Mycobacterium intracellulare ATCC 13950

Class: Amino-acid biosynthesis. Proteins placed by automatic annotation (unreviewed entries).

Sub-pathway: glycine from L-serine
Step 1 of 1: glycine hydroxymethyltransferase (EC 2.1.2.1). Genes: glyA (OCU_11190, H8IVG3)
  (6R)-5,10-methylene-5,6,7,8-tetrahydrofolate + glycine + H2O = (6S)-5,6,7,8-tetrahydrofolate + L-serine [RHEA:15481]
